Chromatin organisation > chromatin structure > DNA wrapping > histone (H3)
Oryza sativa ssp. japonica, MapMan bin assignment (PLAZA 5.0)

Identifier: 12.1.1.3
Parent bin: Chromatin organisation > chromatin structure > DNA wrapping

Genes assigned to this bin (9):
- LOC107276414 (histone H3.3)
- LOC107276524 (histone H3.3)
- LOC4340006 (histone H3.3)
- LOC4340203 (histone H3.2)
- LOC4349820 (histone H3.2)
- LOC4352070 (histone H3.2)
- LOC9271591 (histone H3.2)
- Os04g0419600
- Os06g0159725
